A KEGG organism pathway
Organism: Limnochorda pilosa (Prokaryotes > Bacteria > other Bacillota > Limnochorda)
Genes are placed on KEGG's reference pathway by orthology. The organism may not use every step.

[Reaction sequence 1 (genes listed for only part of it)]
1. Chorismate <=> Isochorismate (R01717, EC 5.4.4.2). Catalysed by menaquinone-specific isochorismate synthase: LIP_2426.
2. Isochorismate => 2-Succinyl-5-enolpyruvyl-6-hydroxy-3-cyclohexene-1-carboxylate. Isochorismate + 2-Oxoglutarate <=> 2-Succinyl-5-enolpyruvyl-6-hydroxy-3-cyclohexene-1-carboxylate + CO2 (R08165, EC 2.2.1.9). Catalysed by 2-succinyl-5-enolpyruvyl-6-hydroxy-3-cyclohexene-1-carboxylate synthase: LIP_2425.
3. 2-Succinyl-5-enolpyruvyl-6-hydroxy-3-cyclohexene-1-carboxylate => (1R,6R)-6-Hydroxy-2-succinylcyclohexa-2,4-diene-1-carboxylate. 2-Succinyl-5-enolpyruvyl-6-hydroxy-3-cyclohexene-1-carboxylate <=> (1R,6R)-6-Hydroxy-2-succinylcyclohexa-2,4-diene-1-carboxylate + Pyruvate (R08166, EC 4.2.99.20). Catalysed by 2-succinyl-6-hydroxy-2,4-cyclohexadiene-1-carboxylate synthase: LIP_2424.
4. (1R,6R)-6-Hydroxy-2-succinylcyclohexa-2,4-diene-1-carboxylate => 2-Succinylbenzoate. 2-Succinylbenzoate + H2O <=> (1R,6R)-6-Hydroxy-2-succinylcyclohexa-2,4-diene-1-carboxylate (R04031, EC 4.2.1.113). Catalysed by o-succinylbenzoate synthase: LIP_1046.
5. 2-Succinylbenzoate => 2-Succinylbenzoyl-CoA. ATP + 2-Succinylbenzoate + CoA <=> AMP + Diphosphate + 2-Succinylbenzoyl-CoA (R04030, EC 6.2.1.26). Catalysed by o-succinylbenzoate---CoA ligase: LIP_2421.
6. 2-Succinylbenzoyl-CoA <=> 1,4-Dihydroxy-2-naphthoyl-CoA. 2-Succinylbenzoyl-CoA <=> 1,4-Dihydroxy-2-naphthoyl-CoA + H2O (R07263, EC 4.1.3.36). Catalysed by naphthoate synthase: LIP_2423.
7. 1,4-Dihydroxy-2-naphthoyl-CoA => 1,4-Dihydroxy-2-naphthoate. Reaction R07262. No gene is listed for this step.
8. 1,4-Dihydroxy-2-naphthoate + all-trans-Polyprenyl diphosphate => Demethylmenaquinol. all-trans-Polyprenyl diphosphate + 1,4-Dihydroxy-2-naphthoate <=> Demethylmenaquinol + Diphosphate + CO2 (R10757, EC 2.5.1.74). Catalysed by 1,4-dihydroxy-2-naphthoate polyprenyltransferase: LIP_2422.
9. Demethylmenaquinol => Menaquinol. Demethylmenaquinol + S-Adenosyl-L-methionine <=> Menaquinol + S-Adenosyl-L-homocysteine (R09736, EC 2.1.1.163). Catalysed by demethylmenaquinone methyltransferase / 2-methoxy-6-polyprenyl-1,4-benzoquinol methylase: LIP_2940.

[Further reactions]
  2-Methoxy-6-all-trans-polyprenyl-1,4-benzoquinol => 5-Methoxy-2-methyl-3-(all-trans-polyprenyl)benzene-1,4-diol. S-Adenosyl-L-methionine + 2-Methoxy-6-all-trans-polyprenyl-1,4-benzoquinol <=> S-Adenosyl-L-homocysteine + 5-Methoxy-2-methyl-3-(all-trans-polyprenyl)benzene-1,4-diol (R09737, EC 2.1.1.201). Catalysed by demethylmenaquinone methyltransferase / 2-methoxy-6-polyprenyl-1,4-benzoquinol methylase: LIP_2940.
  4-Hydroxy-3-polyprenylbenzoate => 2-Polyprenylphenol. 2-Polyprenylphenol + CO2 <=> 4-Hydroxy-3-polyprenylbenzoate (R04985, EC 4.1.1.98). Catalysed by flavin prenyltransferase: LIP_2394.
  2-Polyprenyl-6-methoxy-1,4-benzoquinone + S-Adenosyl-L-methionine <=> 2-Polyprenyl-3-methyl-6-methoxy-1,4-benzoquinone + S-Adenosyl-L-homocysteine (R08774). Catalysed by demethylmenaquinone methyltransferase / 2-methoxy-6-polyprenyl-1,4-benzoquinol methylase: LIP_2940.

This pathway is Ubiquinone and other terpenoid-quinone biosynthesis - Limnochorda pilosa.
KEGG pathway lpil00130
Class: Metabolism > Metabolism of cofactors and vitamins
